Organism: Pedobacter paludis. Proteins placed by automatic annotation (unreviewed entries).

Member: aldose 1-epimerase (EC 5.1.3.3). Genes: DF947_02465 (A0A317F3T3), DF947_00335 (A0A317F460), DF947_10755 (A0A317F4E0), DF947_00935 (A0A317F5R6)
  alpha-D-glucose = beta-D-glucose [RHEA:10264]

Pathway: hexose metabolism (carbohydrate metabolism) in Pedobacter paludis.
